Organism: Mycobacterium intracellulare ATCC 13950. Proteins placed by automatic annotation (unreviewed entries).

Sub-pathway: (S)-dihydroorotate from bicarbonate
Step 1 of 3: carbamoyl-phosphate synthase (glutamine-hydrolyzing) (EC 6.3.5.5); glutaminase (EC 3.5.1.2). Genes: carA (OCU_32270, H8IT95)
  hydrogencarbonate + L-glutamine + 2 ATP + H2O = carbamoyl phosphate + L-glutamate + 2 ADP + phosphate + 2 H(+) [RHEA:18633]
  L-glutamine + H2O = L-glutamate + NH4(+) [RHEA:15889]
Step 1 of 3: carbamoyl-phosphate synthase (glutamine-hydrolyzing) (EC 6.3.5.5); carbamoyl-phosphate synthase (ammonia) (EC 6.3.4.16). Genes: carB (OCU_32260, H8IT94)
  hydrogencarbonate + L-glutamine + 2 ATP + H2O = carbamoyl phosphate + L-glutamate + 2 ADP + phosphate + 2 H(+) [RHEA:18633]
  hydrogencarbonate + NH4(+) + 2 ATP = carbamoyl phosphate + 2 ADP + phosphate + 2 H(+) [RHEA:18029]
Step 2 of 3: aspartate carbamoyltransferase (EC 2.1.3.2). Genes: pyrB (OCU_32300, H8IT98)
  carbamoyl phosphate + L-aspartate = N-carbamoyl-L-aspartate + phosphate + H(+) [RHEA:20013]
Step 3 of 3: dihydroorotase (EC 3.5.2.3). Genes: pyrC (OCU_32290, H8IT97)
  (S)-dihydroorotate + H2O = N-carbamoyl-L-aspartate + H(+) [RHEA:24296]

Sub-pathway: orotate from (S)-dihydroorotate (quinone route)
Step 1 of 1: dihydroorotate dehydrogenase (quinone) (EC 1.3.5.2). Genes: pyrD (OCU_23440, H8IWN7)
  (S)-dihydroorotate + a quinone = orotate + a quinol [RHEA:30187]

Sub-pathway: UMP from orotate
Step 1 of 2: orotate phosphoribosyltransferase (EC 2.4.2.10). Genes: pyrE (OCU_46740, H8IVB6)
  orotidine 5'-phosphate + diphosphate = orotate + 5-phospho-alpha-D-ribose 1-diphosphate [RHEA:10380]
Step 2 of 2: orotidine-5'-phosphate decarboxylase (EC 4.1.1.23). Genes: pyrF (OCU_32250, H8IT93)
  orotidine 5'-phosphate + H(+) = UMP + CO2 [RHEA:11596]

Pathway: UMP biosynthesis via de novo pathway (pyrimidine metabolism) in Mycobacterium intracellulare ATCC 13950.
